# Mycolic acid biosynthesis - Vagococcus penaei
KEGG pathway vpi00074
Organism: Vagococcus penaei (Prokaryotes > Bacteria > Bacilli > Vagococcus)
Derived from the reference map by orthology, which does not show that the pathway is active here.
Class: Metabolism > Lipid metabolism

Reactions
* Malonyl-CoA + Acyl-carrier protein => Malonyl-[acyl-carrier protein]. Malonyl-CoA + Acyl-carrier protein <=> CoA + Malonyl-[acyl-carrier protein] (R01626, EC 2.3.1.39). Catalysed by [acyl-carrier-protein] S-malonyltransferase: BW732_11335.
* Apo-[acyl-carrier protein] => Acyl-carrier protein. CoA + Apo-[acyl-carrier protein] <=> Adenosine 3',5'-bisphosphate + Acyl-carrier protein (R01625, EC 2.7.8.7). Catalysed by holo-[acyl-carrier protein] synthase: BW732_07365.

Other genes on the map
* BW732_11325: acyl carrier protein [K02078]
* BW732_07470: acyl carrier protein [K02078]
